A KEGG organism pathway
Organism: Arthrobacter caoxuetaonis (Prokaryotes > Bacteria > Actinomycetota > Arthrobacter)
Genes are placed on KEGG's reference pathway by orthology. The organism may not use every step.

## Reactions
* D-Glucose 1-phosphate => dTDP-glucose. dTTP + D-Glucose 1-phosphate <=> Diphosphate + dTDP-glucose (R02328, EC 2.7.7.24). Catalysed by glucose-1-phosphate thymidylyltransferase: rfbA (NF551_11645).
* dTDP-glucose => dTDP-4-oxo-6-deoxy-D-glucose. dTDP-glucose <=> dTDP-4-oxo-6-deoxy-D-glucose + H2O (R06513, EC 4.2.1.46). Catalysed by dTDP-glucose 4,6-dehydratase: rfbB (NF551_11600).

The pathway described above: Acarbose and validamycin biosynthesis - Arthrobacter caoxuetaonis
KEGG pathway acao00525
Class: Metabolism > Biosynthesis of other secondary metabolites
